Archaeosine-tRNA biosynthesis in Salinadaptatus halalkaliphilus

Class: tRNA modification. Proteins placed by automatic annotation (unreviewed entries).

Member: tRNA-guanine(15) transglycosylase (EC 2.4.2.48). Genes: tgtA (D8Y22_03990, A0A4S3TP68)
  guanosine(15) in tRNA + 7-cyano-7-carbaguanine = 7-cyano-7-carbaguanosine(15) in tRNA + guanine [RHEA:43164]
Other members. Genes: D8Y22_03510 (A0A4S3TRS5)
